Protein homeostasis > protein quality control > mitochondrial Hsp70 chaperone system > co-chaperone (Hsp40)
Trifolium pratense, MapMan bin assignment (PLAZA 5.0)

Identifier: 19.1.3.2
Parent bin: Protein homeostasis > protein quality control > mitochondrial Hsp70 chaperone system

Genes assigned to this bin (3):
- TPR.G12203
- TPR.G26164
- TPR.G9851
